EMBL GEMs Mycobacterium parafortuitum CCUG 20999: Membrane Lipid Metabolism
Organism: Mycobacterium parafortuitum CCUG 20999
48 reactions and 36 genes.
The model file names no subsystems; reactions are grouped by the subsystem or pathway that their identifiers have in BiGG, VMH, KEGG or MetaCyc, so a group may be only a fragment of its pathway.

- Butanoyl-CoA + Flavin adenine dinucleotide oxidized <=> Crotonoyl-CoA + Flavin adenine dinucleotide reduced in the cytosol. Acyl-CoA dehydrogenase (butanoyl-CoA) (EC 1.3.99.3), encoded by WP_083141268.1 or WP_083141413.1 or WP_083141894.1 or WP_083143462.1 or WP_083143477.1 or WP_083143572.1 or WP_083145681.1 or WP_083146886.1.
- (S)-3-Hydroxybutanoyl-CoA <=> Crotonoyl-CoA + H2O in the cytosol. 3-hydroxyacyl-CoA dehydratase (3-hydroxybutanoyl-CoA) (EC 4.2.1.55), encoded by WP_083141235.1 or WP_083141423.1 or WP_083141425.1 or WP_083141811.1 or WP_083145443.1 or WP_083145561.1 or WP_083145629.1 or WP_083145979.1.
- Flavin adenine dinucleotide oxidized + Hexanoyl-CoA (n-C6:0CoA) <=> Flavin adenine dinucleotide reduced + Trans-Hex-2-enoyl-CoA in the cytosol. Acyl-CoA dehydrogenase (hexanoyl-CoA) (EC 1.3.99.3), encoded by WP_083141268.1 or WP_083141413.1 or WP_083141894.1 or WP_083143462.1 or WP_083143477.1 or WP_083143572.1 or WP_083145681.1 or WP_083146886.1.
- (S)-3-Hydroxyhexanoyl-CoA <=> H2O + Trans-Hex-2-enoyl-CoA in the cytosol. 3-hydroxyacyl-CoA dehydratase (3-hydroxyhexanoyl-CoA) (EC 4.2.1.74), encoded by WP_083141235.1 or WP_083141423.1 or WP_083141425.1 or WP_083141811.1 or WP_083141903.1 or WP_083143427.1 or WP_083145443.1 or WP_083145561.1 or WP_083145629.1.
- Flavin adenine dinucleotide oxidized + Octanoyl-CoA (n-C8:0CoA) <=> Flavin adenine dinucleotide reduced + Trans-Oct-2-enoyl-CoA in the cytosol. Acyl-CoA dehydrogenase (octanoyl-CoA) (EC 1.3.99.3), encoded by WP_083141268.1 or WP_083141413.1 or WP_083141894.1 or WP_083143462.1 or WP_083143477.1 or WP_083143572.1 or WP_083145681.1.
- (S)-3-Hydroxyoctanoyl-CoA <=> H2O + Trans-Oct-2-enoyl-CoA in the cytosol. 3-hydroxyacyl-CoA dehydratase (3-hydroxyoctanoyl-CoA) (EC 4.2.1.74), encoded by WP_083141235.1 or WP_083141423.1 or WP_083141425.1 or WP_083141811.1 or WP_083141903.1 or WP_083143427.1 or WP_083145443.1 or WP_083145561.1 or WP_083145629.1.
- Dodecanoyl-CoA (n-C12:0CoA) + Flavin adenine dinucleotide oxidized => Trans-Dodec-2-enoyl-CoA + Flavin adenine dinucleotide reduced in the cytosol. Acyl-CoA dehydrogenase (dodecanoyl-CoA) (EC 1.3.99.3), encoded by WP_083141268.1 or WP_083141413.1 or WP_083141894.1 or WP_083143462.1 or WP_083143477.1 or WP_083143572.1 or WP_083145681.1.
- (S)-3-Hydroxydodecanoyl-CoA <=> Trans-Dodec-2-enoyl-CoA + H2O in the cytosol. 3-hydroxyacyl-CoA dehydratase (3-hydroxydodecanoyl-CoA) (EC 4.2.1.74), encoded by WP_083141235.1 or WP_083141423.1 or WP_083141425.1 or WP_083141811.1 or WP_083145443.1 or WP_083145561.1 or WP_083145629.1.
- Flavin adenine dinucleotide oxidized + Tetradecanoyl-CoA (n-C14:0CoA) <=> Flavin adenine dinucleotide reduced + Trans-Tetradec-2-enoyl-CoA in the cytosol. Acyl-CoA dehydrogenase (tetradecanoyl-CoA) (EC 1.3.99.3), encoded by WP_083141268.1 or WP_083141413.1 or WP_083141894.1 or WP_083143462.1 or WP_083143477.1 or WP_083143572.1 or WP_083145681.1.
- Tetradecenoyl-CoA (n-C14:1CoA) <=> Trans-Tetradec-2-enoyl-CoA in the cytosol. 3-cis-2-trans-enoyl-CoA isomerase (EC 5.3.3.8), encoded by WP_083141235.1 or WP_083141423.1 or WP_083141425.1 or WP_083141811.1 or WP_083145443.1 or WP_083145629.1.
- (S)-3-Hydroxytetradecanoyl-CoA <=> H2O + Trans-Tetradec-2-enoyl-CoA in the cytosol. 3-hydroxyacyl-CoA dehydratase (3-hydroxytetradecanoyl-CoA) (EC 4.2.1.74), encoded by WP_083141235.1 or WP_083141423.1 or WP_083141425.1 or WP_083141811.1 or WP_083141903.1 or WP_083143427.1 or WP_083145443.1 or WP_083145561.1 or WP_083145629.1.
- Flavin adenine dinucleotide oxidized + Stearoyl-CoA (n-C18:0CoA) <=> Flavin adenine dinucleotide reduced + Trans-Octadec-2-enoyl-CoA in the cytosol. Acyl-CoA dehydrogenase (octadecanoyl-CoA), encoded by WP_083141268.1 or WP_083141413.1 or WP_083141894.1 or WP_083143462.1 or WP_083143477.1 or WP_083143572.1 or WP_083145681.1.
- Octadecenoyl-CoA (n-C18:1CoA) <=> Trans-Octadec-2-enoyl-CoA in the cytosol. 3-cis-2-trans-enoyl-CoA isomerase (EC 5.3.3.8), encoded by WP_083141235.1 or WP_083141423.1 or WP_083141425.1 or WP_083141811.1 or WP_083145443.1 or WP_083145629.1.
- (S)-3-Hydroxyoctadecanoyl-CoA <=> H2O + Trans-Octadec-2-enoyl-CoA in the cytosol. 3-hydroxyacyl-CoA dehydratase (3-hydroxyoctadecanoyl-CoA) (EC 4.2.1.134), encoded by WP_083141235.1 or WP_083141423.1 or WP_083141425.1 or WP_083141811.1 or WP_083145443.1 or WP_083145629.1.
- Hexadecenoyl-CoA (n-C16:1CoA) <=> Trans-Hexadec-2-enoyl-CoA in the cytosol. 3-cis-2-trans-enoyl-CoA isomerase (EC 5.3.3.8), encoded by WP_083141235.1 or WP_083141423.1 or WP_083141425.1 or WP_083141811.1 or WP_083145443.1 or WP_083145629.1.
- Flavin adenine dinucleotide oxidized + Palmitoyl-CoA (n-C16:0CoA) <=> Flavin adenine dinucleotide reduced + Trans-Hexadec-2-enoyl-CoA in the cytosol. Acyl-CoA dehydrogenase (hexadecanoyl-CoA) (EC 1.3.99.3), encoded by WP_083141268.1 or WP_083141413.1 or WP_083141894.1 or WP_083143462.1 or WP_083143477.1 or WP_083143572.1 or WP_083145681.1.
- (S)-3-Hydroxyhexadecanoyl-CoA <=> H2O + Trans-Hexadec-2-enoyl-CoA in the cytosol. 3-hydroxyacyl-CoA dehydratase (3-hydroxyhexadecanoyl-CoA) (EC 4.2.1.74), encoded by WP_083141235.1 or WP_083141423.1 or WP_083141425.1 or WP_083141811.1 or WP_083141903.1 or WP_083143427.1 or WP_083145443.1 or WP_083145561.1 or WP_083145629.1.
- 2 Acetyl-CoA <=> Acetoacetyl-CoA + Coenzyme A in the cytosol. Acetyl-CoA C-acetyltransferase (EC 2.3.1.9), encoded by WP_083141414.1 or WP_083141958.1 or WP_083143265.1 or WP_083143463.1 or WP_083143943.1 or WP_083145256.1 or WP_083145364.1 or WP_083145487.1 or WP_083145556.1.
- Acetoacetyl-CoA + H+ + Nicotinamide adenine dinucleotide - reduced <=> (S)-3-Hydroxybutanoyl-CoA + Nicotinamide adenine dinucleotide in the cytosol. 3-hydroxyacyl-CoA dehydrogenase (acetoacetyl-CoA) (EC 1.1.1.35), encoded by WP_083142583.1.
- (S)-3-Hydroxybutanoyl-CoA + Nicotinamide adenine dinucleotide => Acetoacetyl-CoA + H+ + Nicotinamide adenine dinucleotide - reduced in the cytosol. 3-hydroxyacyl-CoA dehydrogenase (acetoacetyl-CoA) (EC 1.1.1.35), encoded by WP_083141423.1 or WP_083145476.1 or WP_083145979.1.
- Acetoacetyl-CoA + Coenzyme A => 2 Acetyl-CoA in the cytosol. 3-ketoacyl-CoA thiolase (EC 2.3.1.9), encoded by WP_083143463.1 or WP_083145256.1 or WP_083145487.1.
- Acetyl-CoA + Butanoyl-CoA <=> 3-Oxohexanoyl-CoA + Coenzyme A in the cytosol. Acetyl-CoA C-acyltransferase (butanoyl-CoA) (r) (EC 2.3.1.9), encoded by WP_083141414.1 or WP_083141958.1 or WP_083143265.1 or WP_083143463.1 or WP_083145256.1 or WP_083145487.1 or WP_083145556.1.
- 3-Oxohexanoyl-CoA + H+ + Nicotinamide adenine dinucleotide - reduced <=> (S)-3-Hydroxyhexanoyl-CoA + Nicotinamide adenine dinucleotide in the cytosol. 3-hydroxyacyl-CoA dehydrogenase (3-oxohexanoyl-CoA) (EC 1.1.1.35), encoded by WP_083142583.1.
- (S)-3-Hydroxyhexanoyl-CoA + Nicotinamide adenine dinucleotide => 3-Oxohexanoyl-CoA + H+ + Nicotinamide adenine dinucleotide - reduced in the cytosol. 3-hydroxyacyl-CoA dehydrogenase (3-oxohexanoyl-CoA) (EC 1.1.1.35), encoded by WP_083141423.1 or WP_083145476.1.
- Acetyl-CoA + Hexanoyl-CoA (n-C6:0CoA) <=> 3-Oxooctanoyl-CoA + Coenzyme A in the cytosol. Acetyl-CoA C-acyltransferase (hexanoyl-CoA) (r) (EC 2.3.1.9), encoded by WP_083141414.1 or WP_083141958.1 or WP_083143463.1 or WP_083145256.1 or WP_083145487.1 or WP_083145556.1.
- 3-Oxooctanoyl-CoA + H+ + Nicotinamide adenine dinucleotide - reduced <=> (S)-3-Hydroxyoctanoyl-CoA + Nicotinamide adenine dinucleotide in the cytosol. 3-hydroxyacyl-CoA dehydrogenase (3-oxooctanoyl-CoA) (EC 1.1.1.35), encoded by WP_083142583.1.
- (S)-3-Hydroxyoctanoyl-CoA + Nicotinamide adenine dinucleotide => 3-Oxooctanoyl-CoA + H+ + Nicotinamide adenine dinucleotide - reduced in the cytosol. 3-hydroxyacyl-CoA dehydrogenase (3-oxooctanoyl-CoA) (EC 1.1.1.35), encoded by WP_083141423.1 or WP_083145476.1.
- Acetyl-CoA + Octanoyl-CoA (n-C8:0CoA) <=> 3-Oxodecanoyl-CoA + Coenzyme A in the cytosol. Acetyl-CoA C-acyltransferase (octanoyl-CoA) (r) (EC 2.3.1.9), encoded by WP_083141414.1 or WP_083141958.1 or WP_083143463.1 or WP_083145256.1 or WP_083145487.1 or WP_083145556.1.
- 3-Oxodecanoyl-CoA + H+ + Nicotinamide adenine dinucleotide - reduced <=> (S)-3-Hydroxydecanoyl-CoA + Nicotinamide adenine dinucleotide in the cytosol. 3-hydroxyacyl-CoA dehydrogenase (3-oxodecanoyl-CoA) (EC 1.1.1.35), encoded by WP_083142583.1.
- (S)-3-Hydroxydecanoyl-CoA <=> Trans-Dec-2-enoyl-CoA + H2O in the cytosol. 3-hydroxyacyl-CoA dehydratase (3-hydroxydecanoyl-CoA) (EC 4.2.1.74), encoded by WP_083141235.1 or WP_083141423.1 or WP_083141425.1 or WP_083141811.1 or WP_083141903.1 or WP_083143427.1 or WP_083145443.1 or WP_083145561.1 or WP_083145629.1.
- Decanoyl-CoA (n-C10:0CoA) + Flavin adenine dinucleotide oxidized <=> Trans-Dec-2-enoyl-CoA + Flavin adenine dinucleotide reduced in the cytosol. Acyl-CoA dehydrogenase (decanoyl-CoA) (EC 1.3.99.3), encoded by WP_083141268.1 or WP_083141413.1 or WP_083141894.1 or WP_083143462.1 or WP_083143477.1 or WP_083143572.1 or WP_083145681.1.
- (S)-3-Hydroxydecanoyl-CoA + Nicotinamide adenine dinucleotide => 3-Oxodecanoyl-CoA + H+ + Nicotinamide adenine dinucleotide - reduced in the cytosol. 3-hydroxyacyl-CoA dehydrogenase (3-oxodecanoyl-CoA) (EC 1.1.1.35), encoded by WP_083141423.1 or WP_083145476.1.
- Acetyl-CoA + Dodecanoyl-CoA (n-C12:0CoA) <=> 3-Oxotetradecanoyl-CoA + Coenzyme A in the cytosol. Acetyl-CoA C-acyltransferase (dodecanoyl-CoA) (r) (EC 2.3.1.9), encoded by WP_083141414.1 or WP_083141958.1 or WP_083143463.1 or WP_083145256.1 or WP_083145487.1 or WP_083145556.1.
- 3-Oxotetradecanoyl-CoA + H+ + Nicotinamide adenine dinucleotide - reduced <=> (S)-3-Hydroxytetradecanoyl-CoA + Nicotinamide adenine dinucleotide in the cytosol. 3-hydroxyacyl-CoA dehydrogenase (3-oxotetradecanoyl-CoA) (EC 1.1.1.35), encoded by WP_083142583.1.
- (S)-3-Hydroxytetradecanoyl-CoA + Nicotinamide adenine dinucleotide => 3-Oxotetradecanoyl-CoA + H+ + Nicotinamide adenine dinucleotide - reduced in the cytosol. 3-hydroxyacyl-CoA dehydrogenase (3-oxotetradecanoyl-CoA) (EC 1.1.1.35), encoded by WP_083141423.1 or WP_083145476.1.
- Acetyl-CoA + Tetradecanoyl-CoA (n-C14:0CoA) <=> 3-Oxohexadecanoyl-CoA + Coenzyme A in the cytosol. Acetyl-CoA C-acyltransferase (tetradecanoyl-CoA) (r) (EC 2.3.1.9), encoded by WP_083141414.1 or WP_083141958.1 or WP_083143463.1 or WP_083145256.1 or WP_083145487.1 or WP_083145556.1.
- 3-Oxohexadecanoyl-CoA + H+ + Nicotinamide adenine dinucleotide - reduced <=> (S)-3-Hydroxyhexadecanoyl-CoA + Nicotinamide adenine dinucleotide in the cytosol. 3-hydroxyacyl-CoA dehydrogenase (3-oxohexadecanoyl-CoA) (EC 1.1.1.35), encoded by WP_083142583.1.
- (S)-3-Hydroxyhexadecanoyl-CoA + Nicotinamide adenine dinucleotide => 3-Oxohexadecanoyl-CoA + H+ + Nicotinamide adenine dinucleotide - reduced in the cytosol. 3-hydroxyacyl-CoA dehydrogenase (3-oxohexadecanoyl-CoA) (EC 1.1.1.35), encoded by WP_083141423.1 or WP_083145476.1.
- 3-Oxooctadecanoyl-CoA + Coenzyme A <=> Acetyl-CoA + Palmitoyl-CoA (n-C16:0CoA) in the cytosol. Acetyl-CoA acyltransferase (hexadecanoyl-CoA), (r), encoded by WP_083141414.1 or WP_083141958.1 or WP_083143463.1 or WP_083145256.1 or WP_083145487.1.
- Acetyl-CoA + ATP + Bicarbonate => ADP + H+ + Malonyl-CoA + Phosphate in the cytosol. Acetyl-CoA carboxylase (EC 6.4.1.2), encoded by (WP_083143153.1 and WP_083143154.1) or (WP_083143153.1 and WP_083144582.1).
- Acyl carrier protein + Malonyl-CoA <=> Coenzyme A + Malonyl-[acyl-carrier protein] in the cytosol. Malonyl-CoA-ACP transacylase (EC 2.3.1.86), encoded by WP_083145960.1 or WP_083146623.1.
- Acetyl-ACP + H+ + Malonyl-[acyl-carrier protein] => Acyl carrier protein + Acetoacetyl-ACP + CO2 in the cytosol. Beta-ketoacyl-ACP synthase (EC 2.3.1.86), encoded by WP_083143130.1.
- Acyl carrier protein + Acetyl-CoA <=> Acetyl-ACP + Coenzyme A in the cytosol. Acetyl-CoA ACP transacylase (EC 2.3.1.86), encoded by WP_083146739.1.
- 3-Oxododecanoyl-CoA + Coenzyme A => Acetyl-CoA + Decanoyl-CoA (n-C10:0CoA) in the cytosol. Acetyl-CoA C-acyltransferase (decanoyl-CoA) (r) (EC 2.3.1.9), encoded by WP_083141414.1 or WP_083141958.1 or WP_083143463.1 or WP_083145256.1 or WP_083145487.1 or WP_083145556.1.
- 3-Oxododecanoyl-CoA + H+ + Nicotinamide adenine dinucleotide - reduced <=> (S)-3-Hydroxydodecanoyl-CoA + Nicotinamide adenine dinucleotide in the cytosol. 3-hydroxyacyl-CoA dehydrogenase (3-oxododecanoyl-CoA) (EC 1.1.1.35), encoded by WP_083142583.1.
- (S)-3-Hydroxydodecanoyl-CoA + Nicotinamide adenine dinucleotide => 3-Oxododecanoyl-CoA + H+ + Nicotinamide adenine dinucleotide - reduced in the cytosol. 3-hydroxyacyl-CoA dehydrogenase (3-oxododecanoyl-CoA) (EC 1.1.1.35), encoded by WP_083141423.1 or WP_083145476.1.
- 3-Oxooctadecanoyl-CoA + H+ + Nicotinamide adenine dinucleotide - reduced <=> (S)-3-Hydroxyoctadecanoyl-CoA + Nicotinamide adenine dinucleotide in the cytosol. 3-hydroxyacyl-CoA dehydrogenase (3-oxooctadecanoyl-CoA), peroxisomal (EC 1.1.1.35), encoded by WP_083142583.1.
- (S)-3-Hydroxyoctadecanoyl-CoA + Nicotinamide adenine dinucleotide => 3-Oxooctadecanoyl-CoA + H+ + Nicotinamide adenine dinucleotide - reduced in the cytosol. 3-hydroxyacyl-CoA dehydrogenase (3-oxooctadecanoyl-CoA) (EC 1.1.1.35), encoded by WP_083141423.1.

Genes: WP_083141414.1, WP_083141958.1, WP_083143265.1, WP_083143463.1, WP_083143943.1, WP_083145256.1, WP_083145364.1, WP_083145487.1, WP_083145556.1, WP_083143153.1, WP_083143154.1, WP_083144582.1, WP_083141268.1, WP_083141413.1, WP_083141894.1, WP_083143462.1, WP_083143477.1, WP_083143572.1, WP_083145681.1, WP_083146886.1, WP_083146739.1, WP_083141235.1, WP_083141423.1, WP_083141425.1, WP_083141811.1, WP_083145443.1, WP_083145629.1, WP_083145561.1, WP_083145979.1, WP_083141903.1, WP_083143427.1, WP_083142583.1, WP_083145476.1, WP_083143130.1, WP_083145960.1, WP_083146623.1